A KEGG organism pathway
Organism: Equus przewalskii (Przewalski's horse) (Eukaryotes > Animals > Mammals > Perissodactyla)
Projected from a reference pathway through KEGG orthologs, so not all of it need apply to this organism.

Interactions and regulation (reference wiring, genes placed by orthology)
- GSK3B inhibits CCND1/CCND2/CCND3 by phosphorylation.
- The complex of RBL1 + E2F4/E2F5 + TFDP1/TFDP2 represses expression of MYC.
- MYC inhibits ZBTB17.
- ZBTB17 induces expression of CDKN2B.
- CDKN2B inhibits the complex of CDK4/CDK6 + CCND1/CCND2/CCND3.
- The complex of CDK4/CDK6 + CCND1/CCND2/CCND3 inhibits RBL1/RBL2 and RB1 by phosphorylation.
- RBL1/RBL2 dissociates from the complex of TFDP1/TFDP2 + E2F4/E2F5.
- RB1 dissociates from the complex of TFDP1/TFDP2 + E2F1/E2F2/E2F3.
- The complex of TFDP1/TFDP2 + E2F1/E2F2/E2F3 induces expression of CCNE1/CCNE2.
- The complex of SMAD4 + SMAD2/SMAD3 induces expression of CDKN2B and CDKN1A.
- The complex of SMAD4 + SMAD2/SMAD3 represses expression of MYC.
- CDKN1A inhibits the complex of CDK4/CDK6 + CCND1/CCND2/CCND3, the complex of CDK2 + CCNE1/CCNE2 and the complex of CDK2 + CCNA2/CCNA1.
- The complex of CDK2 + CCNE1/CCNE2 inhibits CDKN1B/CDKN1C and RB1 by phosphorylation.
- CDKN1B/CDKN1C binds the complex of CDK4/CDK6 + CCND1/CCND2/CCND3.
- CDKN1B/CDKN1C inhibits the complex of CDK2 + CCNA2/CCNA1.
- The complex of CDK2 + CCNA2/CCNA1 inhibits CDC6, RB1, E2F1/E2F2/E2F3 and FZR1 by phosphorylation.
- TGFB1/TGFB2/TGFB3 indirectly activates SMAD2/SMAD3.
- The complex of SKP1/CUL1 + SKP2 inhibits CDKN1B/CDKN1C and CDKN1A by ubiquitination.
- 103543573 [CDKN2A] inhibits MDM2.
- MDM2 inhibits RB1 and TP53.
- TP53 induces expression of CDKN1A, GADD45B/GADD45G/GADD45A and SFN.
- GADD45B/GADD45G/GADD45A activates PCNA.
- GADD45B/GADD45G/GADD45A inhibits CCNB1/CCNB2/CCNB3.
- PCNA inhibits the complex of CDK4/CDK6 + CCND1/CCND2/CCND3.
- SFN inhibits CCNB1/CCNB2/CCNB3.
- CREBBP/EP300 activates TP53.
- PRKDC activates TP53 by phosphorylation.
- ATM/ATR activates TP53 and CHEK1/CHEK2 by phosphorylation.
- CHEK1/CHEK2 activates TP53 by phosphorylation.
- CHEK1/CHEK2 inhibits CDC25A and CDC25B/CDC25C by phosphorylation.
- CDC25A activates CDK4/CDK6, CDK2 and CDK1 by dephosphorylation.
- CDC25B/CDC25C activates CDK1 by dephosphorylation.
- TTK activates MAD1L1 by phosphorylation.
- MAD1L1 activates MAD2L1/MAD2L2.
- 103543573 [CDKN2A] inhibits the complex of CDK4/CDK6 + CCND1/CCND2/CCND3.
- CDKN2C inhibits the complex of CDK4/CDK6 + CCND1/CCND2/CCND3.
- CDKN2D inhibits the complex of CDK4/CDK6 + CCND1/CCND2/CCND3.
- BUB1 binds BUB3.
- YWHAQ group (YWHAQ, YWHAZ, YWHAB, YWHAE, YWHAG, YWHAH) binds CDC25B/CDC25C.
- The complex of BUB1B + MAD2L1/MAD2L2 + BUB3 inhibits ANAPC1 group (ANAPC1, ANAPC2, CDC27, ANAPC4, ANAPC5, CDC16, ANAPC7, CDC23, ANAPC10, ANAPC11, CDC26, ANAPC13, ANAPC15, ANAPC16).
- The complex of CDC20 + ANAPC1 group inhibits PTTG1 by ubiquitination.
- The complex of CDC20 + ANAPC1 group indirectly activates the complex of FZR1 + ANAPC1 group.
- PTTG1 inhibits ESPL1.
- ESPL1 inhibits the complex of SMC3 + STAG1/STAG2 + RAD21 + SMC1B.
- The complex of FZR1 + ANAPC1 group inhibits PLK1 by ubiquitination.
- PLK1 activates CDC25B/CDC25C by phosphorylation.
- PLK1 inhibits PKMYT1 by phosphorylation.
- PKMYT1 inhibits CDK1 by phosphorylation.
- The complex of CDK7 + CCNH activates CDK1 and CDK2 by phosphorylation.
- The complex of CDK1 + CCNA2/CCNA1 phosphorylates RB1.
- The complex of CDK1 + CCNB1/CCNB2/CCNB3 activates PLK1 by phosphorylation.
- The complex of SKP1/CUL1 + SKP2 inhibits the complex of CDK2 + CCNE1/CCNE2 by ubiquitination.
- ABL1 binds RB1.
- HDAC1/HDAC2 binds RB1.
- WEE1/WEE2 inhibits CDK1 by phosphorylation.
- The complex of FBXO5 + ANAPC1 group inhibits FZR1.
- CDC14A/CDC14B activates the complex of FZR1 + ANAPC1 group by dephosphorylation.
- TP53 represses expression of CDKN1A.
- CDKN1A indirectly inhibits FBXO5.

Genes
- ORC2 (103539994): origin recognition complex subunit 2 isoform X1 [K02604]
- FZR1 (103540286): fizzy/cell division cycle 20 related 1 [K03364]
- ORC6 (103540562): origin recognition complex subunit 6 isoform X1 [K02608]
- MAD2L1 (103540579): mitotic spindle assembly checkpoint protein MAD2A [K02537]
- DDX11 (103540763): ATP-dependent DNA helicase DDX11 isoform X1 [K11273; EC 5.6.2.7]
- ATR (103541038): ATR serine/threonine kinase [K06640; EC 2.7.11.1]
- ANAPC5 (103541395): anaphase promoting complex subunit 5 [K03352]
- ANAPC7 (103541493): anaphase promoting complex subunit 7 [K03354]
- E2F1 (103541516): transcription factor E2F1 [K17454]
- CDT1 (103541996): DNA replication factor Cdt1 isoform X1 [K10727]
- CDK7 (103542099): cyclin dependent kinase 7 [K02202; EC 2.7.11.22, 2.7.11.23]
- E2F4 (103542288): E2F transcription factor 4 [K04682]
- CCND1 (103542876): G1/S-specific cyclin-D1 [K04503]
- TGFB2 (103543045): transforming growth factor beta 2 [K13376]
- CCNB3 (103543116): cyclin B3 [K21771]
- SKP1 (103543154): S-phase kinase associated protein 1 [K03094]
- MCM5 (103543239): minichromosome maintenance complex component 5 [K02209; EC 5.6.2.3]
- PPP2CA (103543523): protein phosphatase 2 catalytic subunit alpha [K04382; EC 3.1.3.16]
- 103543573: cyclin-dependent kinase inhibitor 2A [K06621]
- CDKN2B (103543581): cyclin dependent kinase inhibitor 2B [K04685]
- E2F5 (103543777): E2F transcription factor 5 [K04682]
- PDS5B (103543869): sister chromatid cohesion protein PDS5 homolog B isoform X1 [K11267]
- GADD45B (103543986): growth arrest and DNA damage inducible beta [K04402]
- CCNH (103546103): cyclin H [K06634]
- ANAPC13 (103546368): anaphase promoting complex subunit 13 [K12456]
- RBL2 (103546526): RB transcriptional corepressor like 2 [K16332]
- ANAPC4 (103546883): anaphase promoting complex subunit 4 [K03351]
- WEE1 (103546922): wee1-like protein kinase isoform X1 [K06632; EC 2.7.11.1]
- GSK3B (103547424): glycogen synthase kinase 3 beta [K03083; EC 2.7.11.26]
- YWHAE (103547532): tyrosine 3-monooxygenase/tryptophan 5-monooxygenase activation protein epsilon [K06630]
- ORC3 (103547771): origin recognition complex subunit 3 isoform X6 [K02605]
- ANAPC10 (103547898): anaphase-promoting complex subunit 10 isoform X1 [K03357]
- MAD2L1BP (103548140): MAD2L1-binding protein isoform X1 [K26093]
- PPP2R5D (103548163): protein phosphatase 2 regulatory subunit B'delta [K11584]
- TTK (103548488): dual specificity protein kinase TTK isoform X1 [K08866; EC 2.7.12.1]
- SMAD2 (103548562): SMAD family member 2 [K04500]
- MCM6 (103548927): minichromosome maintenance complex component 6 [K02542; EC 5.6.2.3]
- CDK6 (103549196): cyclin dependent kinase 6 [K02091; EC 2.7.11.22]
- YWHAQ (103549307): tyrosine 3-monooxygenase/tryptophan 5-monooxygenase activation protein theta [K16197]
- ANAPC15 (103549334): anaphase promoting complex subunit 15 [K25228]
- RB1 (103549440): retinoblastoma-associated protein isoform X1 [K06618]
- SMAD3 (103549637): SMAD family member 3 [K23605]
- CDC16 (103549644): cell division cycle 16 [K03353]
- TFDP1 (103549651): transcription factor Dp-1 [K04683]
- E2F3 (103549781): transcription factor E2F3 isoform X3 [K06620]
- NIPBL (103549861): nipped-B-like protein isoform X1 [K06672]
- ORC4 (103549989): origin recognition complex subunit 4 isoform X1 [K02606]
- CDC14A (103550060): dual specificity protein phosphatase CDC14A isoform X2 [K06639; EC 3.1.3.16, 3.1.3.48]
- CDC6 (103550176): cell division control protein 6 homolog [K02213]
- WAPL (103550408): wings apart-like protein homolog isoform X1 [K25163]
- ESCO2 (103550418): N-acetyltransferase ESCO2 isoform X1 [K11268; EC 2.3.1.-]
- SFN (103550537): 14-3-3 protein sigma [K06644]
- CDKN2C (103550643): cyclin-dependent kinase 4 inhibitor C [K06622]
- PCNA (103550745): proliferating cell nuclear antigen [K04802]
- MCM3 (103550832): minichromosome maintenance complex component 3 [K02541; EC 5.6.2.3]
- ANAPC1 (103551012): anaphase promoting complex subunit 1 [K03348]
- ANAPC11 (103551096): anaphase promoting complex subunit 11 [K03358]
- DBF4B (103551213): protein DBF4 homolog B isoform X1 [K06629]
- E2F2 (103551301): transcription factor E2F2 isoform X1 [K09389]
- CDC25C (103551352): M-phase inducer phosphatase 3 isoform X3 [K05867; EC 3.1.3.48]
- CDC23 (103551353): cell division cycle protein 23 homolog [K03355]
- PKMYT1 (103551624): membrane-associated tyrosine- and threonine-specific cdc2-inhibitory kinase isoform X1 [K06633; EC 2.7.11.1]
- MAD1L1 (103551751): mitotic spindle assembly checkpoint protein MAD1 isoform X1 [K06679]
- HDAC1 (103552097): histone deacetylase 1 [K06067; EC 3.5.1.98]
- GADD45G (103552106): growth arrest and DNA damage inducible gamma [K04402]
- MAD2L2 (103552187): mitotic spindle assembly checkpoint protein MAD2B isoform X2 [K13728]
- PPP2R5E (103552437): protein phosphatase 2 regulatory subunit B'epsilon [K11584]
- BUB1 (103552647): mitotic checkpoint serine/threonine-protein kinase BUB1 [K02178; EC 2.7.11.1]
- CDKN1B (103552733): cyclin dependent kinase inhibitor 1B [K06624]
- ZBTB17 (103552930): zinc finger and BTB domain-containing protein 17 isoform X1 [K10500]
- PTTG1 (103552995): securin isoform X1 [K06635]
- CREBBP (103553025): CREB binding protein [K04498; EC 2.3.1.48]
- TRIP13 (103553594): pachytene checkpoint protein 2 homolog [K22399]
- CDK4 (103553644): cyclin dependent kinase 4 [K02089; EC 2.7.11.22]
- CUL1 (103553705): cullin 1 [K03347]
- CDC7 (103553722): cell division cycle 7-related protein kinase isoform X1 [K02214; EC 2.7.11.1]
- CHEK2 (103554111): serine/threonine-protein kinase Chk2 isoform X6 [K06641; EC 2.7.11.1]
- PPP2R5A (103554315): protein phosphatase 2 regulatory subunit B'alpha [K11584]
- YWHAZ (103555225): tyrosine 3-monooxygenase/tryptophan 5-monooxygenase activation protein zeta [K16197]
- WEE2 (103555284): wee1-like protein kinase 2 isoform X1 [K06632; EC 2.7.11.1]
- CCNB2 (103555305): cyclin B2 [K21770]
- ORC5 (103555328): origin recognition complex subunit 5 isoform X2 [K02607]
- TGFB3 (103555506): transforming growth factor beta 3 [K13377]
- PPP2R1B (103555607): protein phosphatase 2 scaffold subunit Abeta [K03456]
- EP300 (103556116): E1A binding protein p300 [K04498; EC 2.3.1.48]
- CCNE1 (103556279): cyclin E1 [K06626]
- RAD21 (103556307): double-strand-break repair protein rad21 homolog isoform X1 [K06670]
- PPP2R5C (103556448): protein phosphatase 2 regulatory subunit B'gamma [K11584]
- CHEK1 (103557005): serine/threonine-protein kinase Chk1 [K02216; EC 2.7.11.1]
- TFDP2 (103557020): transcription factor Dp-2 isoform X19 [K09392]
- FBXO5 (103557124): F-box only protein 5 isoform X1 [K10292]
- YWHAB (103557218): tyrosine 3-monooxygenase/tryptophan 5-monooxygenase activation protein beta [K16197]
- CDC20 (103557411): cell division cycle 20 [K03363]
- TP53 (103557703): tumor protein p53 [K04451]
- SMAD4 (103558026): SMAD family member 4 [K04501]
- MDM2 (103558340): MDM2 proto-oncogene [K06643; EC 2.3.2.27]
- ORC1 (103558577): origin recognition complex subunit 1 [K02603]
- PPP2R5B (103559135): protein phosphatase 2 regulatory subunit B'beta [K11584]
- CDCA5 (103559144): sororin isoform X7 [K17390]
- CDK1 (103559244): cyclin-dependent kinase 1 [K02087; EC 2.7.11.22, 2.7.11.23]
- SGO1 (103559350): shugoshin 1 [K11580]
- ESPL1 (103559419): separin [K02365; EC 3.4.22.49]
- CCNA2 (103559559): cyclin A2 [K06627]
- MTBP (103559699): mdm2-binding protein isoform X4 [K26116]
- CDC25B (103559812): cell division cycle 25B [K05866; EC 3.1.3.48]
- CDK2 (103560212): cyclin dependent kinase 2 [K02206; EC 2.7.11.22]
- CDC27 (103560745): cell division cycle 27 [K03350]
- RBL1 (103560902): RB transcriptional corepressor like 1 [K04681]
- YWHAG (103560975): tyrosine 3-monooxygenase/tryptophan 5-monooxygenase activation protein gamma [K16198]
- ATM (103561090): ATM serine/threonine kinase [K04728; EC 2.7.11.1]
- MAU2 (103561315): MAU2 chromatid cohesion factor homolog isoform X1 [K11266]
- HDAC2 (103561341): histone deacetylase 2 [K06067; EC 3.5.1.98]
- STAG1 (103561450): cohesin subunit SA-1 isoform X1 [K06671]
- BUB1B (103561630): mitotic checkpoint serine/threonine-protein kinase BUB1 beta [K06637; EC 2.7.11.1]
- MCM7 (103561774): minichromosome maintenance complex component 7 [K02210; EC 5.6.2.3]
- NDC80 (103562359): kinetochore protein NDC80 homolog [K11547]
- CDKN2D (103562411): cyclin dependent kinase inhibitor 2D [K06623]
- TGFB1 (103562543): transforming growth factor beta 1 [K13375]
- PLK1 (103562657): polo like kinase 1 [K06631; EC 2.7.11.21]
- BUB3 (103562709): mitotic checkpoint protein BUB3 isoform X1 [K02180]
- ABL1 (103562771): ABL proto-oncogene 1, non-receptor tyrosine kinase [K06619; EC 2.7.10.2]
- HDAC8 (103563223): histone deacetylase 8 isoform X1 [K11405; EC 3.5.1.98]
- CCNA1 (103563383): cyclin A1 [K06627]
- CCND3 (103563494): cyclin D3 [K10152]
- SKP2 (103563536): S-phase kinase-associated protein 2 [K03875]
- ANAPC2 (103563587): anaphase promoting complex subunit 2 [K03349]
- ANAPC16 (103563872): anaphase promoting complex subunit 16 [K25229]
- KNL1 (103564231): outer kinetochore KNL1 complex subunit KNL1 isoform X1 [K11542]
- AURKB (103564275): aurora kinase B isoform X1 [K11479; EC 2.7.11.1]
- CDC14B (103564512): dual specificity protein phosphatase CDC14B isoform X14 [K06639; EC 3.1.3.16, 3.1.3.48]
- CDKN1A (103564535): cyclin dependent kinase inhibitor 1A [K06625]
- CDC45 (103564623): cell division control protein 45 homolog [K06628]
- PPP2R1A (103564670): protein phosphatase 2 scaffold subunit Aalpha [K03456]
- SMC3 (103564711): structural maintenance of chromosomes protein 3 isoform X1 [K06669]
- GADD45A (103564848): growth arrest and DNA damage-inducible protein GADD45 alpha-like [K04402]
- PPP2CB (103565579): protein phosphatase 2 catalytic subunit beta [K04382; EC 3.1.3.16]
- CDC26 (103565650): cell division cycle 26 [K03359]
- MCM2 (103565947): minichromosome maintenance complex component 2 [K02540; EC 5.6.2.3]
- TICRR (103566068): treslin [K26117]
- STAG2 (103566139): cohesin subunit SA-2 isoform X1 [K06671]
- ESCO1 (103566340): N-acetyltransferase ESCO1 isoform X1 [K11268; EC 2.3.1.-]
- ATRX (103566452): transcriptional regulator ATRX [K10779]
- SMC1B (103566700): structural maintenance of chromosomes protein 1B isoform X1 [K06636]
- PDS5A (103566925): sister chromatid cohesion protein PDS5 homolog A isoform X1 [K11267]
- DBF4 (103567067): protein DBF4 homolog A isoform X1 [K06629]
- CCNB1 (103567186): cyclin B1 [K05868]
- YWHAH (103567402): tyrosine 3-monooxygenase/tryptophan 5-monooxygenase activation protein eta [K16198]
- MCM4 (103567518): minichromosome maintenance complex component 4 [K02212; EC 5.6.2.3]
- CCNE2 (103567628): cyclin E2 [K06626]
- CCND2 (103567717): cyclin D2 [K10151]
- MYC (103567860): v-myc avian myelocytomatosis viral oncogene homolog [K04377]
- CDC25A (103567910): M-phase inducer phosphatase 1 isoform X1 [K06645; EC 3.1.3.48]
- PRKDC (103567979): protein kinase, DNA-activated, catalytic polypeptide [K06642; EC 2.7.11.1]
- CDKN1C (139074407): cyclin-dependent kinase inhibitor 1C isoform X1 [K09993]

This pathway is Cell cycle - Equus przewalskii (Przewalski's horse).
KEGG pathway epz04110
Class: Cellular Processes > Cell growth and death

Mitotic cell cycle progression is accomplished through a reproducible sequence of events, DNA replication (S phase) and mitosis (M phase) separated temporally by gaps known as G1 and G2 phases. Cyclin-dependent kinases (CDKs) are key regulatory enzymes, each consisting of a catalytic CDK subunit and an activating cyclin subunit. CDKs regulate the cell's progression through the phases of the cell cycle by modulating the activity of key substrates. Downstream targets of CDKs include transcription factor E2F and its regulator Rb. Precise activation and inactivation of CDKs at specific points in the cell cycle are required for orderly cell division. Cyclin-CDK inhibitors (CKIs), such as p16Ink4a, p15Ink4b, p27Kip1, and p21Cip1, are involved in the negative regulation of CDK activities, thus providing a pathway through which the cell cycle is negatively regulated. Eukaryotic cells respond to DNA damage by activating signaling pathways that promote cell cycle arrest and DNA repair. In response to DNA damage, the checkpoint kinase ATM phosphorylates and activates Chk2, which in turn directly phosphorylates and activates p53 tumor suppressor protein. p53 and its transcriptional targets play an important role in both G1 and G2 checkpoints. ATR-Chk1-mediated protein degradation of Cdc25A protein phosphatase is also a mechanism conferring intra-S-phase checkpoint activation.

Related pathways
- DNA replication; MAPK signaling pathway; Ubiquitin mediated proteolysis; Apoptosis
